One subsystem of AGORA2 Anaerostipes sp 3 2 56FAA, a genome-scale metabolic model of Anaerostipes sp 3 2 56FAA, version 2.01: 132 reactions and 119 genes.

1. Demand for ATP, Cytosolic
   ATP + H2O => ADP + H+ + phosphate  (cytosol)
   MetaNetX MNXR892

2. DNA replication
   => DNA replication  (cytosol)
   Genes: (665937.3.peg.1038 and 665937.3.peg.1039) or (665937.3.peg.1187 and 665937.3.peg.1188 and 665937.3.peg.1189) or 665937.3.peg.1240 or 665937.3.peg.1251 or 665937.3.peg.1436 or 665937.3.peg.1907 or (665937.3.peg.2193 and 665937.3.peg.2194 and 665937.3.peg.2198 and 665937.3.peg.2199) or 665937.3.peg.2253 or (665937.3.peg.2341 and 665937.3.peg.967) or 665937.3.peg.2419 or 665937.3.peg.2501 or (665937.3.peg.2876 and 665937.3.peg.2877) or 665937.3.peg.3187 or 665937.3.peg.3418 or (665937.3.peg.36 and 665937.3.peg.37) or 665937.3.peg.484 or 665937.3.peg.542 or (665937.3.peg.606 and 665937.3.peg.610)

3. Protein biosynthesis
   => Protein biosynthesis  (cytosol)
   Genes: 665937.3.peg.1040 or 665937.3.peg.1102 or (665937.3.peg.1118 and 665937.3.peg.2241) or 665937.3.peg.1133 or (665937.3.peg.1207 and 665937.3.peg.1210 and 665937.3.peg.2338) or 665937.3.peg.1433 or (665937.3.peg.1491 and 665937.3.peg.1494) or 665937.3.peg.1608 or (665937.3.peg.1639 and 665937.3.peg.2894 and 665937.3.peg.3382 and 665937.3.peg.701 and 665937.3.peg.702) or (665937.3.peg.1769 and 665937.3.peg.1770) or (665937.3.peg.1779 and 665937.3.peg.1781 and 665937.3.peg.1782 and 665937.3.peg.1784 and 665937.3.peg.1789 and 665937.3.peg.1791 and 665937.3.peg.1793 and 665937.3.peg.1794 and 665937.3.peg.1795 and 665937.3.peg.1796 and 665937.3.peg.1797 and 665937.3.peg.1798 and 665937.3.peg.1799 and 665937.3.peg.1800 and 665937.3.peg.1801 and 665937.3.peg.1802 and 665937.3.peg.1803 and 665937.3.peg.1804 and 665937.3.peg.1805 and 665937.3.peg.1806 and 665937.3.peg.1807 and 665937.3.peg.1808 and 665937.3.peg.2503 and 665937.3.peg.2515 and 665937.3.peg.2516 and 665937.3.peg.2517 and 665937.3.peg.2518 and 665937.3.peg.2519) or (665937.3.peg.1783 and 665937.3.peg.1790 and 665937.3.peg.1792) or (665937.3.peg.1848 and 665937.3.peg.2558 and 665937.3.peg.2559) or 665937.3.peg.2073 or (665937.3.peg.2076 and 665937.3.peg.2077 and 665937.3.peg.2384) or (665937.3.peg.2112 and 665937.3.peg.2116) or (665937.3.peg.2175 and 665937.3.peg.2176 and 665937.3.peg.2181 and 665937.3.peg.2182) or 665937.3.peg.2192 or 665937.3.peg.2276 or 665937.3.peg.2283 or 665937.3.peg.2321 or (665937.3.peg.3010 and 665937.3.peg.3011) or (665937.3.peg.3199 and 665937.3.peg.3477) or 665937.3.peg.402 or 665937.3.peg.475 or (665937.3.peg.607 and 665937.3.peg.609 and 665937.3.peg.611) or 665937.3.peg.669 or 665937.3.peg.988

4. RNA transcription
   => RNA transcription  (cytosol)
   Genes: (665937.3.peg.1238 and 665937.3.peg.1780 and 665937.3.peg.2074 and 665937.3.peg.2075 and 665937.3.peg.2191 and 665937.3.peg.2294 and 665937.3.peg.2340 and 665937.3.peg.2987 and 665937.3.peg.3381 and 665937.3.peg.474 and 665937.3.peg.479) or (665937.3.peg.1238 and 665937.3.peg.1780 and 665937.3.peg.2074 and 665937.3.peg.2075 and 665937.3.peg.2191 and 665937.3.peg.2294 and 665937.3.peg.2340 and 665937.3.peg.3381 and 665937.3.peg.3416 and 665937.3.peg.3419 and 665937.3.peg.474 and 665937.3.peg.479)

Boundary reactions, cytosol, leaves the system: 4-Hydroxy-benzyl alcohol; Hydroquinone; Sodium; Biotin; 5-Deoxyadenosine; teichuronic acid (GlcA + GalNac, 45 repeating unit); [ThiS protein].

Boundary reactions, cytosol, both ways: 4,5-dihydroxy-2,3-pentanedione; Produced biomass; Peptidoglycan polymer (n-1 subunits); 5,6-Dimethylbenzimidazole; Sulfur; Thiocarboxy-[ThiS protein].

Boundary reactions, extracellular space, both ways: 4-Aminobutanoate; 5-Fluorouracil; 7-Aminoclonazepam; Acetate; Acetaldehyde; N-acetyl-D-glucosamine; L-alanine; L-alanyl-L-aspartate; L-alanyl-L-glutamine; L-alanyl-L-glutamate; L-alanylglycine; L-alanyl-L-histidine; L-alanyl-L-leucine; L-alanyl-L-threonine; 7-Amino Nitrozepam; L-arabinose; Arbutin; arsenite; arsenate; (R)-3-hydroxybutyrate; Biotin; Butyrate; calcium(2+); Cadmium; cellobiose; L-cysteinylglycine; Chloramphenicol; Choline; Choline sulfate; Chloride; Carbon dioxide; Co2+; L-Carnitine; chromate; Cu2+; Clonazepam; Gemcitabine; 2,2-Difluorodeoxyuridine; 5,6-Dihydro-5-fluorouracil; Ethanol; Fe2+; Fe3+; Folate; Formate; D-Fructose; Fumarate; galactitol; D-glucose; L-glutamine; L-glutamate; Glycyl-L-asparagine; Glycyl-L-aspartate; glycine betaine; Glycerol; Glycerol 3-phosphate; Gly-Cys; Glycyl-L-glutamine; Glycyl-L-glutamate; Glycylleucine; Glycyl-L-methionine; Glycylphenylalanine; Glycylproline; Glycyl-L-tyrosine; proton; Water; Hg2+; L-homoserine; Hypoxanthine; L-isoleucine; potassium; D-lactate; L-lactate; L-leucine; L-lysine; Maltose; D-Mannose; mannotriose (beta-1,4); Melibiose; D-Methionine; L-methionine; L-methionyl-L-alanine; L-Methionine Sulfoxide; magnesium; Mn2+; D-Mannitol; Sodium; Nitrosochloramphenicol; Ammonium; Nitrazepam, Benzalin, Neozepam; O2; oxalate(2-); Lead; p-Cresol; L-phenylalanine; hydrogenphosphate; (R)-Pantothenate; L-proline; Putrescine; Pyridoxamine; Pyridoxal; Pyridoxine; Riboflavin; Salicin; D-glucitol; L-serine; sulfate; Spermidine; Stachyose; Succinate; Sucrose; Thiamin; L-valine; Xanthine; aldehydo-D-xylose; Zinc.

Genes: 665937.3.peg.1038, 665937.3.peg.1039, 665937.3.peg.1187, 665937.3.peg.1188, 665937.3.peg.1189, 665937.3.peg.1240, 665937.3.peg.1251, 665937.3.peg.1436, 665937.3.peg.1907, 665937.3.peg.2193, 665937.3.peg.2194, 665937.3.peg.2198, 665937.3.peg.2199, 665937.3.peg.2253, 665937.3.peg.2341, 665937.3.peg.967, 665937.3.peg.2419, 665937.3.peg.2501, 665937.3.peg.2876, 665937.3.peg.2877, 665937.3.peg.3187, 665937.3.peg.3418, 665937.3.peg.36, 665937.3.peg.37, 665937.3.peg.484, 665937.3.peg.542, 665937.3.peg.606, 665937.3.peg.610, 665937.3.peg.1040, 665937.3.peg.1102, 665937.3.peg.1118, 665937.3.peg.2241, 665937.3.peg.1133, 665937.3.peg.1207, 665937.3.peg.1210, 665937.3.peg.2338, 665937.3.peg.1433, 665937.3.peg.1491, 665937.3.peg.1494, 665937.3.peg.1608, 665937.3.peg.1639, 665937.3.peg.2894, 665937.3.peg.3382, 665937.3.peg.701, 665937.3.peg.702, 665937.3.peg.1769, 665937.3.peg.1770, 665937.3.peg.1779, 665937.3.peg.1781, 665937.3.peg.1782, 665937.3.peg.1784, 665937.3.peg.1789, 665937.3.peg.1791, 665937.3.peg.1793, 665937.3.peg.1794, 665937.3.peg.1795, 665937.3.peg.1796, 665937.3.peg.1797, 665937.3.peg.1798, 665937.3.peg.1799, 665937.3.peg.1800, 665937.3.peg.1801, 665937.3.peg.1802, 665937.3.peg.1803, 665937.3.peg.1804, 665937.3.peg.1805, 665937.3.peg.1806, 665937.3.peg.1807, 665937.3.peg.1808, 665937.3.peg.2503, 665937.3.peg.2515, 665937.3.peg.2516, 665937.3.peg.2517, 665937.3.peg.2518, 665937.3.peg.2519, 665937.3.peg.1783, 665937.3.peg.1790, 665937.3.peg.1792, 665937.3.peg.1848, 665937.3.peg.2558, 665937.3.peg.2559, 665937.3.peg.2073, 665937.3.peg.2076, 665937.3.peg.2077, 665937.3.peg.2384, 665937.3.peg.2112, 665937.3.peg.2116, 665937.3.peg.2175, 665937.3.peg.2176, 665937.3.peg.2181, 665937.3.peg.2182, 665937.3.peg.2192, 665937.3.peg.2276, 665937.3.peg.2283, 665937.3.peg.2321, 665937.3.peg.3010, 665937.3.peg.3011, 665937.3.peg.3199, 665937.3.peg.3477, 665937.3.peg.402, 665937.3.peg.475, 665937.3.peg.607, 665937.3.peg.609, 665937.3.peg.611, 665937.3.peg.669, 665937.3.peg.988, 665937.3.peg.1238, 665937.3.peg.1780, 665937.3.peg.2074, 665937.3.peg.2075, 665937.3.peg.2191, 665937.3.peg.2294, 665937.3.peg.2340, 665937.3.peg.2987, 665937.3.peg.3381, 665937.3.peg.474, 665937.3.peg.479, 665937.3.peg.3416, 665937.3.peg.3419

Subsystem: Exchange/demand reaction